# Burkholderia gladioli HG_4

Carbohydrate-active enzymes of this genome, by CAZy family (locus or protein name [GenBank protein]).
Taxonomy ID: 28095
Lineage: cellular organisms; Bacteria; Pseudomonadati; Pseudomonadota; Betaproteobacteria; Burkholderiales; Burkholderiaceae; Burkholderia
Glycoside Hydrolases (GH) in 62 proteins; GlycosylTransferases (GT) in 76 proteins; Polysaccharide Lyases (PL) in 3 proteins; Carbohydrate Esterases (CE) in 7 proteins; Carbohydrate-Binding Modules (CBM) in 17 proteins

GH2 (2): ACNSZH_03110 [XQM14645.1]; ACNSZH_18460 [XQM17753.1]
GH3 (2): ACNSZH_23185 (NagZ) [XQM18584.1]; ACNSZH_03775 [XQM14758.1]
GH5 (1): ACNSZH_01030 [XQM14270.1]
GH8 (1): ACNSZH_02730 (BcsZ) [XQM15769.1]
GH12 (1): ACNSZH_07560 [XQM15434.1]
GH13 (2): ACNSZH_12855 (TreY) [XQM13438.1]; ACNSZH_12845 (TreZ) [XQM13437.1]
GH15 (1): ACNSZH_32390 [XQM16849.1]
GH16 (1): ACNSZH_27840 [XQM16072.1]
GH18 (2): ACNSZH_09390 [XQM12832.1]; ACNSZH_14070 [XQM13653.1]
GH18+CBM73+CBM5 (1): ACNSZH_11920 [XQM13288.1]
GH19 (3): ACNSZH_26930 [XQM19233.1]; ACNSZH_32820 [XQM16930.1]; ACNSZH_15150 [XQM13841.1]
GH20 (2): ACNSZH_21935 [XQM18365.1]; ACNSZH_15050 (fragment) [XQM13821.1]
GH23 (6): ACNSZH_11910 [XQM13287.1]; ACNSZH_16635 [XQM15829.1]; ACNSZH_22070 [XQM18387.1]; ACNSZH_36015 [XQM17495.1]; ACNSZH_13270 [XQM13513.1]; ACNSZH_31610 [XQM16716.1]
GH23+CBM50+CBM50 (1): ACNSZH_24330 [XQM18786.1]
GH27+CBM35+CBM35 (1): ACNSZH_04740 [XQM14933.1]
GH28 (2): ACNSZH_28110 [XQM16118.1]; ACNSZH_28115 [XQM19377.1]
GH31 (1): ACNSZH_11695 [XQM13248.1]
GH37 (1): ACNSZH_05135 (TreA) [XQM15007.1]
GH42 (1): ACNSZH_14795 [XQM13774.1]
GH54 (1): ACNSZH_28535 [XQM16188.1]
GH55 (1): ACNSZH_01075 [XQM14279.1]
GH64 (1): ACNSZH_09465 [XQM12845.1]
GH73 (1): ACNSZH_35940 (FlgJ) [XQM17481.1]
GH73+CBM50 (1): ACNSZH_12390 [XQM13367.1]
GH87 (1): ACNSZH_08300 (fragment) [XQM15568.1]
GH92 (3): ACNSZH_03115 [XQM14646.1]; ACNSZH_03780 [XQM14759.1]; ACNSZH_03975 [XQM14794.1]
GH95 (1): ACNSZH_01535 [XQM14363.1]
GH102 (1): ACNSZH_20150 [XQM18057.1]
GH103 (1): ACNSZH_22750 (MltB) [XQM18510.1]
GH108 (1): ACNSZH_27030 [XQM19249.1]
GH114 (1): ACNSZH_01070 [XQM14278.1]
GH135 (1): ACNSZH_15890 [XQM13967.1]
GH166+CE21 (1): ACNSZH_09815 [XQM12905.1]
GH176 (1): ACNSZH_05050 [XQM14991.1]
GH195+CBM92 (1): ACNSZH_16165 [XQM14011.1]
GHnc (3): ACNSZH_22125 [XQM18398.1]; ACNSZH_26865 [XQM19220.1]; ACNSZH_18065 [XQM17687.1]
GHnc+GH13 (1): ACNSZH_12825 [XQM13434.1]
GT1 (2): ACNSZH_14405 [XQM13704.1]; ACNSZH_14105 [XQM13658.1]
GT2 (18): ACNSZH_01820 [XQM14411.1]; ACNSZH_05920 [XQM15149.1]; ACNSZH_23815 [XQM18690.1]; ACNSZH_19990 (fragment) [XQM18028.1]; ACNSZH_32320 [XQM16836.1]; ACNSZH_02185 [XQM14479.1]; ACNSZH_14395 [XQM15719.1]; ACNSZH_02740 (BcsA) [XQM14579.1]; ACNSZH_01280 [XQM14317.1]; ACNSZH_01825 [XQM14412.1]; ACNSZH_27825 [XQM16069.1]; ACNSZH_21815 [XQM18344.1]; ACNSZH_21855 [XQM18350.1]; ACNSZH_14095 [XQM15714.1]; ACNSZH_21770 [XQM19324.1]; ACNSZH_06930 [XQM15323.1]; ACNSZH_32325 [XQM16837.1]; ACNSZH_06880 [XQM15314.1]
GT2+GT2 (1): ACNSZH_21775 [XQM18336.1]
GT4 (19): ACNSZH_21850 [XQM18349.1]; ACNSZH_29500 [XQM16350.1]; ACNSZH_05935 [XQM15152.1]; ACNSZH_18660 [XQM17788.1]; ACNSZH_05940 [XQM15153.1]; ACNSZH_21800 (fragment) [XQM18341.1]; ACNSZH_27805 [XQM16065.1]; ACNSZH_06975 [XQM15331.1]; ACNSZH_06940 [XQM15325.1]; ACNSZH_27800 [XQM16064.1]; ACNSZH_23325 [XQM18605.1]; ACNSZH_16250 [XQM14027.1]; ACNSZH_27835 [XQM16071.1]; ACNSZH_13895 [XQM13626.1]; ACNSZH_27810 [XQM16066.1]; ACNSZH_21295 [XQM18257.1]; ACNSZH_21255 [XQM18250.1]; ACNSZH_21290 [XQM18256.1]; ACNSZH_09790 (PelF) [XQM12900.1]
GT4+GT2+GT4 (1): ACNSZH_21275 [XQM18253.1]
GT4+GT4 (1): ACNSZH_08010 [XQM15517.1]
GT5 (1): ACNSZH_27970 (GlgA) [XQM16094.1]
GT9 (3): ACNSZH_33940 (WaaF) [XQM17125.1]; ACNSZH_32335 [XQM16839.1]; ACNSZH_06935 [XQM15324.1]
GT17 (1): ACNSZH_19995 [XQM18029.1]
GT19 (1): ACNSZH_30270 (LpxB) [XQM16483.1]
GT20 (2): ACNSZH_23315 (OtsA) [XQM18603.1]; ACNSZH_32785 (OtsA) [XQM16923.1]
GT21 (2): ACNSZH_08330 (HpnI) [XQM15655.1]; ACNSZH_23375 (HpnI) [XQM18615.1]
GT28 (1): ACNSZH_20270 (MurG) [XQM18074.1]
GT30 (1): ACNSZH_21880 (WaaA) [XQM18354.1]
GT41 (2): ACNSZH_18615 [XQM19301.1]; ACNSZH_11830 [XQM13271.1]
GT51 (6): ACNSZH_29855 [XQM16409.1]; ACNSZH_12870 [XQM13441.1]; ACNSZH_20540 (MtgA) [XQM18125.1]; ACNSZH_01945 [XQM14435.1]; ACNSZH_19405 [XQM17920.1]; ACNSZH_10150 (PbpC) [XQM12966.1]
GT83 (1): ACNSZH_29335 [XQM16322.1]
GT104 (1): ACNSZH_23200 (EarP) [XQM18585.1]
GT112 (1): ACNSZH_10910 [XQM13107.1]
GT119 (2): ACNSZH_20265 (FtsW) [XQM18073.1]; ACNSZH_36415 (RodA) [XQM17564.1]
GT121 (2): ACNSZH_32330 [XQM16838.1]; ACNSZH_20000 [XQM18030.1]
GTnc (6): ACNSZH_21795 [XQM18340.1]; ACNSZH_21805 (fragment) [XQM18342.1]; ACNSZH_05925 [XQM15150.1]; ACNSZH_27830 [XQM16070.1]; ACNSZH_16510 [XQM14076.1]; ACNSZH_21315 [XQM19322.1]
PL7 (3): ACNSZH_28650 [XQM16209.1]; ACNSZH_03810 [XQM14765.1]; ACNSZH_15875 [XQM13964.1]
CE4 (2): ACNSZH_29925 (PuuE) [XQM16420.1]; ACNSZH_06295 [XQM15212.1]
CE9 (2): ACNSZH_34905 (NagA) [XQM17295.1]; ACNSZH_30045 [XQM16441.1]
CE11 (2): ACNSZH_20305 (LpxC) [XQM18081.1]; ACNSZH_21335 [XQM18262.1]
CBM5+GH46 (1): ACNSZH_12715 [XQM13415.1]
CBM12+GH18 (1): ACNSZH_08295 [XQM15567.1]
CBM12+GH19 (1): ACNSZH_09670 [XQM12878.1]
CBM32+CBM32+CBM32+GH64 (1): ACNSZH_18465 [XQM19298.1]
CBM48+GH13 (3): ACNSZH_03575 (GlgX) [XQM14721.1]; ACNSZH_12840 (GlgX) [XQM13436.1]; ACNSZH_12835 (GlgB) [XQM13435.1]
CBM50 (4): ACNSZH_24720 [XQM18854.1]; ACNSZH_29180 [XQM19392.1]; ACNSZH_11070 [XQM13137.1]; ACNSZH_07775 [XQM15476.1]